Organism: Mesobacillus jeotgali SBJS01, genome GCF_014856545.2 (Bacilli); 11 of 12 orthologous groups of one pathway present.

- ModA, ABC-type molybdate transport system, periplasmic component (COG0725): FOF60_RS14815 (WP_225650125.1, 257 aa)
- ModB, ABC-type molybdate transport system, permease component (COG4149): FOF60_RS14820 (WP_192471701.1, 219 aa)
- MoaA, GTP 3',8-cyclase MoaA (COG2896; EC 4.1.99.22): FOF60_RS06465 (WP_192473746.1, 338 aa)
- MoaC, Molybdenum cofactor biosynthesis enzyme MoaC (COG0315; EC 4.6.1.17): FOF60_RS01375 (WP_192473108.1, 164 aa)
- MoaE, Molybdopterin synthase catalytic subunit MoaE (COG0314; EC 2.8.1.12): FOF60_RS23635 (WP_192471950.1, 154 aa)
- MoaD, Molybdopterin synthase sulfur carrier subunit MoaD (COG1977; EC 2.8.1.12): FOF60_RS21055 (WP_192470087.1, 90 aa), FOF60_RS23630 (WP_192471949.1, 77 aa)
- MobA, Molybdopterin-guanine dinucleotide biosynthesis protein A (COG0746; EC 2.7.7.77): FOF60_RS23650 (WP_192471952.1, 199 aa)
- MobB, Molybdopterin-guanine dinucleotide biosynthesis adapter protein (COG1763): FOF60_RS06485 (WP_225650519.1, 171 aa)
- ThiF, Molybdopterin biosynthesis adenylyltransferase (COG0476; EC 2.7.7.80): FOF60_RS21040 (WP_264647706.1, 339 aa), FOF60_RS23625 (WP_192471948.1, 339 aa)
- MoeA, Molybdopterin Mo-transferase (COG0303; EC 2.10.1.1): FOF60_RS06480 (WP_192473749.1, 421 aa), FOF60_RS23640 (WP_319801555.1, 594 aa), FOF60_RS23645 (WP_192471951.1, 410 aa)
- MoaB, Molybdopterin adenylyltransferase MoaB/MogA (COG0521; EC 2.7.7.75): FOF60_RS18735 (WP_192472551.1, 170 aa)
Not found in this genome: ModC (COG4148)

Pathway or system: Molybdopterin biosynthesis.
